Pathway: Glycerophospholipid metabolism - Geobacillus stearothermophilus
KEGG pathway gse00564
Organism: Geobacillus stearothermophilus (Prokaryotes > Bacteria > Bacilli > Geobacillus)
The steps and any description are KEGG's general ones. This genome's genes are matched to them by orthology.
Class: Metabolism > Lipid metabolism

Phosphatidylethanolamine (PE) biosynthesis, PA => PS => PE (module M00093, complete in this genome)
(1) Phosphatidate => CDP-diacylglycerol. CTP + Phosphatidate <=> Diphosphate + CDP-diacylglycerol (R01799, EC 2.7.7.41). Catalysed by phosphatidate cytidylyltransferase: GT50_02245.
(2) CDP-diacylglycerol => Phosphatidylserine. CDP-diacylglycerol + L-Serine <=> CMP + Phosphatidylserine (R01800, EC 2.7.8.8). Catalysed by CDP-diacylglycerol---serine O-phosphatidyltransferase: GT50_04060.
(3) Phosphatidylserine => Phosphatidylethanolamine. Phosphatidylserine <=> Phosphatidylethanolamine + CO2 (R02055, EC 4.1.1.65). Catalysed by phosphatidylserine decarboxylase: GT50_04055.

Further reactions
* 1,2-Diacyl-sn-glycerol => Phosphatidate. ATP + 1,2-Diacyl-sn-glycerol <=> ADP + Phosphatidate (R02240, EC 2.7.1.107). Catalysed by diacylglycerol kinase (ATP): GT50_11495, GT50_14240.
* sn-Glycero-3-phosphocholine => sn-Glycerol 3-phosphate + Choline. sn-Glycero-3-phosphocholine + H2O <=> Choline + sn-Glycerol 3-phosphate (R01030, EC 3.1.4.46). Catalysed by glycerophosphoryl diester phosphodiesterase: GT50_14990, GT50_18280.
* sn-Glycerol 3-phosphate <=> Glycerone phosphate. sn-Glycerol 3-phosphate + NAD+ <=> Glycerone phosphate + NADH + H+ (R00842, EC 1.1.1.94). Catalysed by glycerol-3-phosphate dehydrogenase (NAD(P)+): gpsA (GT50_16085).
* 1-Acyl-sn-glycerol 3-phosphate => Phosphatidate. Phosphatidate + CoA <=> 1-Acyl-sn-glycerol 3-phosphate + Acyl-CoA (R02241, EC 2.3.1.51). Catalysed by 1-acyl-sn-glycerol-3-phosphate acyltransferase: GT50_16050.
* sn-Glycerol 1-phosphate => Heptaprenylglyceryl phosphate. sn-Glycerol 1-phosphate + all-trans-Heptaprenyl diphosphate <=> Heptaprenylglyceryl phosphate + Diphosphate (R12699, EC 2.5.1.-). Catalysed by heptaprenylglyceryl phosphate synthase: GT50_11025.
* Heptaprenylglycerol => Diacetylheptaprenylglycerol. Heptaprenylglycerol + 2 Acetyl-CoA <=> Diacetylheptaprenylglycerol + 2 CoA (R12701, EC 2.3.1.-). Catalysed by heptaprenylglycerol acetyltransferase: GT50_07205.
* sn-Glycerol 3-phosphate <=> Glycerone phosphate. sn-Glycerol 3-phosphate + NADP+ <=> Glycerone phosphate + NADPH + H+ (R00844, EC 1.1.1.94). Catalysed by glycerol-3-phosphate dehydrogenase (NAD(P)+): gpsA.
* sn-Glycerol 3-phosphate <=> Glycerone phosphate. sn-Glycerol 3-phosphate + FAD <=> Glycerone phosphate + FADH2 (R00848, EC 1.1.5.3). Catalysed by glycerol-3-phosphate dehydrogenase: GT50_16445.
* sn-Glycerol 3-phosphate => 1-Acyl-sn-glycerol 3-phosphate. Acyl phosphate + sn-Glycerol 3-phosphate <=> 1-Acyl-sn-glycerol 3-phosphate + Orthophosphate (R12241, EC 2.3.1.275). Catalysed by acyl phosphate:glycerol-3-phosphate acyltransferase: GT50_18005.
* sn-Glycero-3-phosphoethanolamine => Ethanolamine + sn-Glycerol 3-phosphate. sn-Glycero-3-phosphoethanolamine + H2O <=> Ethanolamine + sn-Glycerol 3-phosphate (R01470, EC 3.1.4.46). Catalysed by glycerophosphoryl diester phosphodiesterase: GT50_14990, GT50_18280.
* CDP-diacylglycerol => Phosphatidylglycerophosphate. CDP-diacylglycerol + sn-Glycerol 3-phosphate <=> CMP + Phosphatidylglycerophosphate (R01801, EC 2.7.8.5). Catalysed by CDP-diacylglycerol---glycerol-3-phosphate 3-phosphatidyltransferase: GT50_02045.
* Phosphatidylglycerol => Cardiolipin. 2 Phosphatidylglycerol <=> Cardiolipin + Glycerol (R07390, EC 2.7.8.-). Catalysed by cardiolipin synthase A/B: GT50_08740, GT50_13780.

Modules complete in this genome
* Phosphatidylethanolamine (PE) biosynthesis, PA => PS => PE (M00093)
